# Coenzyme metabolism > molybdenum cofactor biosynthesis > modification

Organism: Triticum aestivum
Source: MapMan bin assignment (PLAZA 5.0)

Coenzyme metabolism > molybdenum cofactor biosynthesis > modification > molybdopterin sulfurase (ABA3) (3):
LOC123149141 LOC123155915 LOC123164562

Identifier: 7.1.4
Parent bin: Coenzyme metabolism > molybdenum cofactor biosynthesis
Child terms with annotated genes: Coenzyme metabolism > molybdenum cofactor biosynthesis > modification > molybdopterin sulfurase (ABA3) (3)
